Pathway: Galactose metabolism - Corynebacterium provencense
KEGG pathway cpre00052
Organism: Corynebacterium provencense (Prokaryotes > Bacteria > Actinomycetota > Corynebacterium)
Genes are placed on KEGG's reference pathway by orthology. The organism may not use every step.
Class: Metabolism > Carbohydrate metabolism

[UDP-Galf biosynthesis, UDP-Glc => UDP-Galf (module M01004, complete in this genome)]
1. UDP-glucose <=> UDP-alpha-D-galactose (R00291, EC 5.1.3.2). Catalysed by UDP-glucose 4-epimerase: galE (Csp1_12610).
2. UDP-alpha-D-galactose <=> UDP-alpha-D-galactofuranose (R00505, EC 5.4.99.9). Catalysed by UDP-galactopyranose mutase: glf (Csp1_25200).

[Further reactions]
  D-Tagatose 6-phosphate <=> D-Tagatose 1,6-bisphosphate. D-Tagatose 6-phosphate + ATP <=> D-Tagatose 1,6-bisphosphate + ADP (R03236, EC 2.7.1.11). Catalysed by 6-phosphofructokinase 2: lacC (Csp1_08320); ATP-dependent phosphofructokinase / diphosphate-dependent phosphofructokinase: pfkA (Csp1_10630).
  D-Tagatose 6-phosphate <=> D-Tagatose 1,6-bisphosphate. CTP + D-Tagatose 6-phosphate <=> CDP + D-Tagatose 1,6-bisphosphate (R03237, EC 2.7.1.11). Catalysed by 6-phosphofructokinase 2: lacC.
  D-Tagatose 6-phosphate <=> D-Tagatose 1,6-bisphosphate. UTP + D-Tagatose 6-phosphate <=> UDP + D-Tagatose 1,6-bisphosphate (R03238, EC 2.7.1.11). Catalysed by 6-phosphofructokinase 2: lacC.
  D-Tagatose 6-phosphate <=> D-Tagatose 1,6-bisphosphate. ITP + D-Tagatose 6-phosphate <=> IDP + D-Tagatose 1,6-bisphosphate (R03239, EC 2.7.1.11). Catalysed by 6-phosphofructokinase 2: lacC.
  alpha-D-Glucose <=> alpha-D-Glucose 6-phosphate. ATP + alpha-D-Glucose <=> ADP + alpha-D-Glucose 6-phosphate (R01786, EC 2.7.1.2). Catalysed by glucokinase: glkA (Csp1_16720).
  Sucrose => D-Glucose + D-Fructose. Sucrose + H2O <=> D-Fructose + D-Glucose (R00801, EC 3.2.1.20, 3.2.1.26). Catalysed by alpha-glucosidase: malL (Csp1_20440); beta-fructofuranosidase: Csp1_09990.
  Raffinose => Melibiose. Raffinose + H2O <=> Melibiose + D-Fructose (R02410, EC 3.2.1.26). Catalysed by beta-fructofuranosidase: Csp1_09990.
  Stachyose => D-Gal alpha 1->6D-Gal alpha 1->6D-Glucose. Stachyose + H2O <=> D-Gal alpha 1->6D-Gal alpha 1->6D-Glucose + D-Fructose (R03635, EC 3.2.1.26). Catalysed by beta-fructofuranosidase: Csp1_09990.
  D-Glucose 1-phosphate <=> UDP-glucose. UTP + D-Glucose 1-phosphate <=> Diphosphate + UDP-glucose (R00289, EC 2.7.7.9). Catalysed by UTP--glucose-1-phosphate uridylyltransferase: gtaB (Csp1_08630).

[Modules complete in this genome]
  UDP-Galf biosynthesis, UDP-Glc => UDP-Galf (M01004)
